Glyoxylate cycle in Caballeronia fortuita

Class: Carbohydrate metabolism. Proteins placed by automatic annotation (unreviewed entries).

Sub-pathway: (S)-malate from isocitrate
Step 2 of 2: malate synthase (EC 2.3.3.9). Genes: glcB (AWB77_01273, A0A157ZZA0), AWB77_02396 (A0A158B469)
  glyoxylate + acetyl-CoA + H2O = (S)-malate + CoA + H(+) [RHEA:18181]
